Selenocysteinyl-tRNA(Sec) biosynthesis in Streptomyces silvensis

Class: Aminoacyl-tRNA biosynthesis. Proteins placed by automatic annotation (unreviewed entries).

Sub-pathway: L-seryl-tRNA(Sec) from L-serine and tRNA(Sec)
Step 1 of 1: serine--tRNA ligase (EC 6.1.1.11). Genes: serS (AT728_33100, A0A0W7WRS1)
  tRNA(Ser) + L-serine + ATP = L-seryl-tRNA(Ser) + AMP + diphosphate + H(+) [RHEA:12292]
  tRNA(Sec) + L-serine + ATP = L-seryl-tRNA(Sec) + AMP + diphosphate + H(+) [RHEA:42580]
Step 1 of 1: serine--tRNA ligase (EC 6.1.1.11). Genes: serS (AT728_13460, A0A0W7WYS8)
  tRNA(Sec) + L-serine + ATP = L-seryl-tRNA(Sec) + AMP + diphosphate + H(+) [RHEA:42580]
  tRNA(Ser) + L-serine + ATP = L-seryl-tRNA(Ser) + AMP + diphosphate + H(+) [RHEA:12292]
